MapMan bin: External stimuli response > salinity > gibberellin-abscisic acid signalling pathways crosstalk > transcription factor (DELLA)
Species: Hordeum vulgare
Database: MapMan bin assignment (PLAZA 5.0)
Identifier: 26.6.2.1
Parent bin: External stimuli response > salinity > gibberellin-abscisic acid signalling pathways crosstalk

Genes assigned to this bin (2):
- Horvu_MOREX_4H01G042500
- Horvu_MOREX_3H01G341900
